# Peptidoglycan biosynthesis - Marinobacter salinisoli
KEGG pathway msan00550
Organism: Marinobacter salinisoli (Prokaryotes > Bacteria > other Gammaproteobacteria > Marinobacter)
The steps and any description are KEGG's general ones. This genome's genes are matched to them by orthology.
Class: Metabolism > Glycan biosynthesis and metabolism

Reactions:
UDP-N-acetyl-alpha-D-glucosamine => UDP-N-acetyl-3-(1-carboxyvinyl)-D-glucosamine. Phosphoenolpyruvate + UDP-N-acetyl-alpha-D-glucosamine <=> UDP-N-acetyl-3-(1-carboxyvinyl)-D-glucosamine + Orthophosphate (R00660, EC 2.5.1.7). Catalysed by UDP-N-acetylglucosamine 1-carboxyvinyltransferase: murA (LPB19_15275).
UDP-N-acetyl-3-(1-carboxyvinyl)-D-glucosamine => UDP-N-acetylmuramate. UDP-N-acetylmuramate + NAD+ <=> UDP-N-acetyl-3-(1-carboxyvinyl)-D-glucosamine + NADH + H+ (R03191, EC 1.3.1.98). Catalysed by UDP-N-acetylmuramate dehydrogenase: murB (LPB19_10395).
UDP-N-acetylmuramate => UDP-N-acetylmuramoyl-L-alanine. ATP + UDP-N-acetylmuramate + L-Alanine <=> ADP + Orthophosphate + UDP-N-acetylmuramoyl-L-alanine (R03193, EC 6.3.2.8). Catalysed by UDP-N-acetylmuramate--alanine ligase: murC (LPB19_07245).
UDP-N-acetylmuramoyl-L-alanine => UDP-N-acetylmuramoyl-L-alanyl-D-glutamate. ATP + UDP-N-acetylmuramoyl-L-alanine + D-Glutamate <=> ADP + Orthophosphate + UDP-N-acetylmuramoyl-L-alanyl-D-glutamate (R02783, EC 6.3.2.9). Catalysed by UDP-N-acetylmuramoylalanine--D-glutamate ligase: LPB19_07230.
UDP-N-acetylmuramoyl-L-alanyl-gamma-D-glutamyl-L-lysine + D-Alanyl-D-alanine => UDPMurNAc(oyl-L-Ala-D-gamma-Glu-L-Lys-D-Ala-D-Ala). ATP + UDP-N-acetylmuramoyl-L-alanyl-gamma-D-glutamyl-L-lysine + D-Alanyl-D-alanine <=> ADP + Orthophosphate + UDPMurNAc(oyl-L-Ala-D-gamma-Glu-L-Lys-D-Ala-D-Ala) (R04573, EC 6.3.2.10). Catalysed by UDP-N-acetylmuramoyl-tripeptide--D-alanyl-D-alanine ligase: LPB19_07220.
UDPMurNAc(oyl-L-Ala-D-gamma-Glu-L-Lys-D-Ala-D-Ala) + di-trans,poly-cis-Undecaprenyl phosphate => MurAc(oyl-L-Ala-D-gamma-Glu-L-Lys-D-Ala-D-Ala)-diphospho-undecaprenol. UDPMurNAc(oyl-L-Ala-D-gamma-Glu-L-Lys-D-Ala-D-Ala) + di-trans,poly-cis-Undecaprenyl phosphate <=> UMP + MurAc(oyl-L-Ala-D-gamma-Glu-L-Lys-D-Ala-D-Ala)-diphospho-undecaprenol (R05629, EC 2.7.8.13). Catalysed by phospho-N-acetylmuramoyl-pentapeptide-transferase: LPB19_07225.
MurAc(oyl-L-Ala-D-gamma-Glu-L-Lys-D-Ala-D-Ala)-diphospho-undecaprenol => Undecaprenyl-diphospho-N-acetylmuramoyl-(N-acetylglucosamine)-L-alanyl-gamma-D-glutamyl-L-lysyl-D-alanyl-D-alanine. MurAc(oyl-L-Ala-D-gamma-Glu-L-Lys-D-Ala-D-Ala)-diphospho-undecaprenol + UDP-N-acetyl-alpha-D-glucosamine <=> Undecaprenyl-diphospho-N-acetylmuramoyl-(N-acetylglucosamine)-L-alanyl-gamma-D-glutamyl-L-lysyl-D-alanyl-D-alanine + UDP (R05662, EC 2.4.1.227). Catalysed by UDP-N-acetylglucosamine--N-acetylmuramyl-(pentapeptide) pyrophosphoryl-undecaprenol N-acetylglucosamine transferase: murG (LPB19_07240).
UDP-N-acetylmuramoyl-L-alanyl-D-glutamate => UDP-N-acetylmuramoyl-L-alanyl-gamma-D-glutamyl-meso-2,6-diaminopimelate. ATP + UDP-N-acetylmuramoyl-L-alanyl-D-glutamate + meso-2,6-Diaminoheptanedioate <=> ADP + Orthophosphate + UDP-N-acetylmuramoyl-L-alanyl-gamma-D-glutamyl-meso-2,6-diaminopimelate (R02788, EC 6.3.2.13). Catalysed by UDP-N-acetylmuramoyl-L-alanyl-D-glutamate--2,6-diaminopimelate ligase: LPB19_07215.
UDP-N-acetylmuramoyl-L-alanyl-gamma-D-glutamyl-meso-2,6-diaminopimelate + D-Alanyl-D-alanine => UDP-N-acetylmuramoyl-L-alanyl-D-glutamyl-6-carboxy-L-lysyl-D-alanyl-D-alanine. ATP + UDP-N-acetylmuramoyl-L-alanyl-gamma-D-glutamyl-meso-2,6-diaminopimelate + D-Alanyl-D-alanine <=> ADP + Orthophosphate + UDP-N-acetylmuramoyl-L-alanyl-D-glutamyl-6-carboxy-L-lysyl-D-alanyl-D-alanine (R04617, EC 6.3.2.10). Catalysed by UDP-N-acetylmuramoyl-tripeptide--D-alanyl-D-alanine ligase: LPB19_07220.
UDP-N-acetylmuramoyl-L-alanyl-D-glutamyl-6-carboxy-L-lysyl-D-alanyl-D-alanine + di-trans,poly-cis-Undecaprenyl phosphate => Undecaprenyl-diphospho-N-acetylmuramoyl-L-alanyl-D-glutamyl-meso-2,6-diaminopimeloyl-D-alanyl-D-alanine. UDP-N-acetylmuramoyl-L-alanyl-D-glutamyl-6-carboxy-L-lysyl-D-alanyl-D-alanine + di-trans,poly-cis-Undecaprenyl phosphate <=> UMP + Undecaprenyl-diphospho-N-acetylmuramoyl-L-alanyl-D-glutamyl-meso-2,6-diaminopimeloyl-D-alanyl-D-alanine (R05630, EC 2.7.8.13). Catalysed by phospho-N-acetylmuramoyl-pentapeptide-transferase: LPB19_07225.
Undecaprenyl-diphospho-N-acetylmuramoyl-L-alanyl-D-glutamyl-meso-2,6-diaminopimeloyl-D-alanyl-D-alanine => Undecaprenyl-diphospho-N-acetylmuramoyl-(N-acetylglucosamine)-L-alanyl-D-glutamyl-meso-2,6-diaminopimeloyl-D-alanyl-D-alanine. Undecaprenyl-diphospho-N-acetylmuramoyl-L-alanyl-D-glutamyl-meso-2,6-diaminopimeloyl-D-alanyl-D-alanine + UDP-N-acetyl-alpha-D-glucosamine <=> Undecaprenyl-diphospho-N-acetylmuramoyl-(N-acetylglucosamine)-L-alanyl-D-glutamyl-meso-2,6-diaminopimeloyl-D-alanyl-D-alanine + UDP (R05032, EC 2.4.1.227). Catalysed by UDP-N-acetylglucosamine--N-acetylmuramyl-(pentapeptide) pyrophosphoryl-undecaprenol N-acetylglucosamine transferase: murG.
UDP-N-acetyl-3-(1-carboxyvinyl)-D-glucosamine => UDP-N-acetylmuramate. UDP-N-acetylmuramate + NADP+ <=> UDP-N-acetyl-3-(1-carboxyvinyl)-D-glucosamine + NADPH + H+ (R03192, EC 1.3.1.98). Catalysed by UDP-N-acetylmuramate dehydrogenase: murB.
D-Alanine <=> D-Alanyl-D-alanine. ATP + 2 D-Alanine <=> ADP + Orthophosphate + D-Alanyl-D-alanine (R01150, EC 6.3.2.4). Catalysed by D-alanine-D-alanine ligase: LPB19_07250.
trans,trans-Farnesyl diphosphate => di-trans,poly-cis-Undecaprenyl diphosphate. trans,trans-Farnesyl diphosphate + 8 Isopentenyl diphosphate <=> di-trans,poly-cis-Undecaprenyl diphosphate + 8 Diphosphate (R06447, EC 2.5.1.31). Catalysed by undecaprenyl diphosphate synthase: uppS (LPB19_09395).
di-trans,poly-cis-Undecaprenyl diphosphate => di-trans,poly-cis-Undecaprenyl phosphate. di-trans,poly-cis-Undecaprenyl diphosphate + H2O <=> di-trans,poly-cis-Undecaprenyl phosphate + Orthophosphate (R05627, EC 3.6.1.27). Catalysed by undecaprenyl-diphosphatase: LPB19_02515.

Other genes on the map:
mtgA (LPB19_16380): monofunctional biosynthetic peptidoglycan transglycosylase [K03814; EC 2.4.99.28]
LPB19_06770: penicillin-binding protein 1A [K05366; EC 2.4.99.28, 3.4.16.4]
mrcB (LPB19_06045): penicillin-binding protein 1B [K05365; EC 2.4.99.28, 3.4.16.4]
mrdA (LPB19_07435): penicillin-binding protein 2 [K05515; EC 3.4.16.4]
LPB19_07210: penicillin-binding protein 2 [K03587; EC 3.4.16.4]
LPB19_07450: D-alanyl-D-alanine carboxypeptidase [K07258; EC 3.4.16.4]
dacB (LPB19_08230): D-alanyl-D-alanine carboxypeptidase/D-alanyl-D-alanine-endopeptidase [K07259; EC 3.4.16.4, 3.4.21.-]
